# RNA biosynthesis > RNA polymerase II-dependent transcription > transcription co-activation > MEDIATOR complex > tail module > component MED23

Organism: Ceratophyllum demersum
Source: MapMan bin assignment (PLAZA 5.0)

Genes assigned to this bin (1):
- CDE07G0372

Identifier: 15.3.4.4.3.7
Parent bin: RNA biosynthesis > RNA polymerase II-dependent transcription > transcription co-activation > MEDIATOR complex > tail module
